A KEGG organism pathway
Organism: Acidaminococcus intestini (Prokaryotes > Bacteria > other Bacillota > Acidaminococcus)
Projected from a reference pathway through KEGG orthologs, so not all of it need apply to this organism.

[Genes]
- rpoD (Acin_2163): RNA polymerase [K03086]
- rpoN (Acin_2039): RNA polymerase sigma-54 factor [K03092]

This pathway is Flagellar assembly - Acidaminococcus intestini.
KEGG pathway ain02040
Class: Cellular Processes > Cell motility
